MapMan bin: Cell cycle organisation > DNA replication > preinitiation > MCM replicative DNA helicase complex > component MCM2
Species: Oryza sativa ssp. indica
Database: MapMan bin assignment (PLAZA 5.0)
Identifier: 13.2.1.2.1
Parent bin: Cell cycle organisation > DNA replication > preinitiation > MCM replicative DNA helicase complex

Genes assigned to this bin (1):
- OsR498G1120152300.01
